A KEGG organism pathway
Organism: Mycoplasmopsis columboralis (Prokaryotes > Bacteria > Mycoplasmatota > Mycoplasmopsis)
Projected from a reference pathway through KEGG orthologs, so not all of it need apply to this organism.

Reaction sequence 1 (genes listed for only part of it)
1) D-Ribulose 5-phosphate + Formaldehyde <=> D-arabino-Hex-3-ulose 6-phosphate. Reaction R05338. No gene is listed for this step.
2) D-arabino-Hex-3-ulose 6-phosphate <=> D-Fructose 6-phosphate. Reaction R05339. No gene is listed for this step.
3) D-Fructose 6-phosphate => D-Fructose 1,6-bisphosphate. ATP + D-Fructose 6-phosphate <=> ADP + D-Fructose 1,6-bisphosphate (R00756, EC 2.7.1.11). Catalysed by 6-phosphofructokinase 1: pfkA (NCTC10179_00029).
4) D-Fructose 1,6-bisphosphate <=> D-Glyceraldehyde 3-phosphate. D-Fructose 1,6-bisphosphate <=> Glycerone phosphate + D-Glyceraldehyde 3-phosphate (R01068, EC 4.1.2.13). Catalysed by fructose-bisphosphate aldolase, class II: fba (NCTC10179_00199).

Further reactions
* D-Ribulose 5-phosphate <=> D-Xylulose 5-phosphate (R01529, EC 5.1.3.1). Catalysed by ribulose-phosphate 3-epimerase: alsE (NCTC10179_00342).
* D-Ribulose 5-phosphate <=> D-Ribose 5-phosphate. D-Ribose 5-phosphate <=> D-Ribulose 5-phosphate (R01056, EC 5.3.1.6). Catalysed by ribose 5-phosphate isomerase B: MCYN0787 (NCTC10179_00660).
* D-Fructose 6-phosphate <=> alpha-D-Glucose 6-phosphate. alpha-D-Glucose 6-phosphate <=> D-Fructose 6-phosphate (R13199, EC 5.3.1.9). Catalysed by glucose-6-phosphate isomerase: pgi (NCTC10179_00745).
* alpha-D-Glucose 6-phosphate <=> beta-D-Glucose 6-phosphate (R02739, EC 5.3.1.9). Catalysed by glucose-6-phosphate isomerase: pgi.
* D-Ribose 5-phosphate <=> 5-Phospho-alpha-D-ribose 1-diphosphate. ATP + D-Ribose 5-phosphate <=> AMP + 5-Phospho-alpha-D-ribose 1-diphosphate (R01049, EC 2.7.6.1). Catalysed by ribose-phosphate pyrophosphokinase: MCYN0105 (NCTC10179_00571).
* D-Xylulose 5-phosphate => D-Glyceraldehyde 3-phosphate. D-Xylulose 5-phosphate + Orthophosphate <=> Acetyl phosphate + D-Glyceraldehyde 3-phosphate + H2O (R01621, EC 4.1.2.9). Catalysed by xylulose-5-phosphate/fructose-6-phosphate phosphoketolase: xpkA (NCTC10179_00163).
* alpha-D-Glucose 6-phosphate <=> beta-D-Fructose 6-phosphate (R02740, EC 5.3.1.9). Catalysed by glucose-6-phosphate isomerase: pgi.
* alpha-D-Ribose 1-phosphate <=> D-Ribose 5-phosphate (R01057, EC 5.4.2.7). Catalysed by phosphopentomutase: deoB (NCTC10179_00662).
* 2-Deoxy-D-ribose 1-phosphate <=> 2-Deoxy-D-ribose 5-phosphate (R02749, EC 5.4.2.7). Catalysed by phosphopentomutase: deoB.
* 2-Deoxy-D-ribose 5-phosphate <=> D-Glyceraldehyde 3-phosphate. 2-Deoxy-D-ribose 5-phosphate <=> D-Glyceraldehyde 3-phosphate + Acetaldehyde (R01066, EC 4.1.2.4). Catalysed by deoxyribose-phosphate aldolase: deoC (NCTC10179_00686).

This pathway is Pentose phosphate pathway - Mycoplasmopsis columboralis.
KEGG pathway mcou00030
Class: Metabolism > Carbohydrate metabolism

Modules complete in this genome
* PRPP biosynthesis, ribose-5P => PRPP (M00005)
